Candidatus Methylopumilus universalis MMS-VI-126
================================================

Carbohydrate-active enzymes of this genome, by CAZy family (locus or protein name [GenBank protein]).
Taxonomy ID: 2588536
Lineage: cellular organisms; Bacteria; Pseudomonadati; Pseudomonadota; Betaproteobacteria; Nitrosomonadales; Methylophilaceae; Candidatus Methylopumilus
Glycoside Hydrolases (GH) in 5 proteins; GlycosylTransferases (GT) in 23 proteins; Carbohydrate Esterases (CE) in 1 proteins; Carbohydrate-Binding Modules (CBM) in 2 proteins

GH3
  FIT73_02155 (NagZ) [QDC50865.1]
GH23+CBM50
  FIT73_03860 [QDC51176.1]
GH102
  FIT73_06435 [QDC51634.1]
GHnc
  FIT73_03660 (MltG) [QDC51142.1]
  FIT73_06310 [QDC51611.1]
GT2
  FIT73_03290 [QDC51071.1]
  FIT73_04190 [QDC51235.1]
  FIT73_04200 [QDC51237.1]
GT4
  FIT73_04225 [QDC51240.1]
  FIT73_04815 [QDC51342.1]
  FIT73_04175 [QDC51232.1]
  FIT73_04790 [QDC51337.1]
GT4+GT4
  FIT73_03505 [QDC51112.1]
GT9
  FIT73_04995 (WaaC) [QDC51375.1]
  FIT73_04485 [QDC51285.1]
  FIT73_04975 (WaaF) [QDC51371.1]
  FIT73_04490 [QDC51286.1]
  FIT73_04385 [QDC51268.1]
GT19
  FIT73_03585 (LpxB) [QDC51127.1]
GT28
  FIT73_05635 (MurG) [QDC51490.1]
GT30
  FIT73_06485 [QDC51644.1]
GT41
  FIT73_03760 [QDC51159.1]
GT51
  FIT73_06105 (MtgA) [QDC51571.1]
  FIT73_06190 [QDC51587.1]
GT104
  FIT73_02990 [QDC51015.1]
GT119
  FIT73_06305 (RodA) [QDC51610.1]
  FIT73_05640 (FtsW) [QDC51491.1]
GT121
  FIT73_04140 [QDC51225.1]
CE11
  FIT73_05600 [QDC51483.1]
CBM50
  FIT73_02185 [QDC50869.1]